Organism: Kiloniella spongiae. Proteins placed by automatic annotation (unreviewed entries).

Sub-pathway: succinyl-CoA from propanoyl-CoA
Step 1 of 3: propionyl-CoA carboxylase (EC 6.4.1.3). Genes: WH96_08735 (A0A0H2MFF0)
  propanoyl-CoA + hydrogencarbonate + ATP = (S)-methylmalonyl-CoA + ADP + phosphate + H(+) [RHEA:23720]

Pathway: propanoyl-CoA degradation (metabolic intermediate metabolism) in Kiloniella spongiae.
